Organism: Fasciolopsis buskii. Proteins placed by automatic annotation (unreviewed entries).

Other members. Genes: FBUS_02502 (A0A8E0S2Z5)

Pathway: FMN biosynthesis (cofactor biosynthesis) in Fasciolopsis buskii.
